Organism: Limimaricola hongkongensis DSM 17492. Proteins placed by automatic annotation (unreviewed entries).

Sub-pathway: isopentenyl diphosphate from 1-deoxy-D-xylulose 5-phosphate
Step 1 of 6: 1-deoxy-D-xylulose-5-phosphate reductoisomerase (EC 1.1.1.267). Genes: dxr (Lokhon_01831, A0A017HBK8)
  2-C-methyl-D-erythritol 4-phosphate + NADP(+) = 1-deoxy-D-xylulose 5-phosphate + NADPH + H(+) [RHEA:13717]
Step 3 of 6: 4-(cytidine 5'-diphospho)-2-C-methyl-D-erythritol kinase (EC 2.7.1.148). Genes: ispE (Lokhon_02116, A0A017HE60)
  4-CDP-2-C-methyl-D-erythritol + ATP = 4-CDP-2-C-methyl-D-erythritol 2-phosphate + ADP + H(+) [RHEA:18437]
Step 4 of 6: 2-C-methyl-D-erythritol 2,4-cyclodiphosphate synthase (EC 4.6.1.12); 2-C-methyl-D-erythritol 4-phosphate cytidylyltransferase (EC 2.7.7.60). Genes: ispDF (Lokhon_01979, A0A017HCL5)
  4-CDP-2-C-methyl-D-erythritol 2-phosphate = 2-C-methyl-D-erythritol 2,4-cyclic diphosphate + CMP [RHEA:23864]
  2-C-methyl-D-erythritol 4-phosphate + CTP + H(+) = 4-CDP-2-C-methyl-D-erythritol + diphosphate [RHEA:13429]
Step 5 of 6: (E)-4-hydroxy-3-methylbut-2-enyl-diphosphate synthase (flavodoxin) (EC 1.17.7.3). Genes: ispG (Lokhon_01195, A0A017HDF4)
  (2E)-4-hydroxy-3-methylbut-2-enyl diphosphate + oxidized [flavodoxin] + H2O + 2 H(+) = 2-C-methyl-D-erythritol 2,4-cyclic diphosphate + reduced [flavodoxin] [RHEA:43604]
Step 6 of 6: 4-hydroxy-3-methylbut-2-enyl diphosphate reductase (EC 1.17.7.4). Genes: ispH (Lokhon_00546, A0A017HFA1)
  isopentenyl diphosphate + 2 oxidized [2Fe-2S]-[ferredoxin] + H2O = (2E)-4-hydroxy-3-methylbut-2-enyl diphosphate + 2 reduced [2Fe-2S]-[ferredoxin] + 2 H(+) [RHEA:24488]
  dimethylallyl diphosphate + 2 oxidized [2Fe-2S]-[ferredoxin] + H2O = (2E)-4-hydroxy-3-methylbut-2-enyl diphosphate + 2 reduced [2Fe-2S]-[ferredoxin] + 2 H(+) [RHEA:24825]

Pathway: isopentenyl diphosphate biosynthesis via DXP pathway (isoprenoid biosynthesis) in Limimaricola hongkongensis DSM 17492.
